Vitamin B6 metabolism in Haematobacter missouriensis
Subsystem of 366616.6 (emmamglass/ProbioticsAndWomensHealth), a genome-scale metabolic model of Haematobacter missouriensis. It holds 14 reactions and 11 genes.
The model file names no subsystems; reactions are grouped by the subsystem or pathway that their identifiers have in BiGG, VMH, KEGG or MetaCyc, so a group may be only a fragment of its pathway.
Gene identifiers with a prefix, such as rhj:HZY79_12550, appear to be sequence matches in KEGG and can belong to other species.

1. NAD-dependent threonine 4-phosphate dehydrogenase (rxn03951_c), EC 1.1.1.262
   4-(Phosphonooxy)-threonine + NAD ⇌ 2-Amino-3-oxo-4-phosphonooxybutyrate + NADH + H+  (cytosol)
   Genes: rhj:HZY79_12550 or hml:HmaOT1_09145

2. rxn05116 (rxn05116_c)
   H+ + 2-Amino-3-oxo-4-phosphonooxybutyrate → 3-Amino-2-oxopropyl phosphate + CO2  (cytosol)
   Genes: rhj:HZY79_12550 or hml:HmaOT1_09145

3. pyridoxine 5'-phosphate synthase (rxn04070_c), EC 2.6.99.2
   1-deoxy-D-xylulose5-phosphate + 3-Amino-2-oxopropyl phosphate → 2 H2O + Phosphate + H+ + Pyridoxine phosphate  (cytosol)
   Genes: hml:HmaOT1_02330 or dpr:Despr_1292

4. 1.4.3.5 (Plastidal) (rxn38693_c)
   Pyridoxine phosphate + O2 → Pyridoxal phosphate + H2O2  (cytosol)
   Genes: hml:HmaOT1_05750

5. Rxnbwi-11.D (rxn38691_c), EC 2.7.1.35
   ATP + Pyridoxal ⇌ ADP + Pyridoxal phosphate + H+  (cytosol)
   Genes: hml:HmaOT1_17745

6. 2.7.1.35 (Plastidal) (rxn38692_c), EC 2.7.1.-
   ATP + Pyridoxol ⇌ ADP + H+ + Pyridoxine phosphate  (cytosol)
   Genes: hml:HmaOT1_17745

7. Pyridoxamine:pyruvate aminotransferase (rxn01253_c), EC 2.6.1.30
   PM + Pyruvate ⇌ Pyridoxal + L-Alanine  (cytosol)
   Genes: mlo:mlr6806

8. PYRIDOXINE-4-DEHYDROGENASE-RXN (rxn38275_c), EC 1.1.1.65
   NADP + Pyridoxol ⇌ NADPH + H+ + Pyridoxal  (cytosol)
   Genes: rru:Rru_A1059 or mpal:BO218_10800

9. Pyridoxine:oxygen oxidoreductase (deaminating) (rxn01252_c), EC 1.1.3.12, 1.4.3.5
   Pyridoxol + O2 → H2O2 + Pyridoxal  (cytosol)
   Genes: hml:HmaOT1_05750

10. Pyridoxamine:oxygen oxidoreductase (deaminating) (rxn01251_c), EC 1.4.3.5
   PM + H2O + O2 → NH3 + H2O2 + Pyridoxal  (cytosol)
   Genes: hml:HmaOT1_05750

11. O-Phospho-4-hydroxy-L-threonine:2-oxoglutarate aminotransferase (rxn03445_c), EC 2.6.1.52
   4-(Phosphonooxy)-threonine + 2-Oxoglutarate ⇌ 2-Oxo-3-hydroxy-4-phosphobutanoate + L-Glutamate  (cytosol)
   Genes: hml:HmaOT1_05825

12. 2.7.1.35 (Plastidal) (rxn38694_c)
   ATP + PM ⇌ ADP + H+ + Pyridoxamine phosphate  (cytosol)
   Genes: hml:HmaOT1_17745

13. 1.4.3.5 (Plastidal) (rxn31960_c)
   Pyridoxamine phosphate + H2O + O2 → NH3 + Pyridoxal phosphate + H2O2  (cytosol)
   Genes: hml:HmaOT1_05750

14. O-Phospho-4-hydroxy-L-threonine phospho-lyase (adding water) (rxn03446_c), EC 4.2.3.1
   H2O + 4-(Phosphonooxy)-threonine → 4-Hydroxy-L-threonine + Phosphate  (cytosol)
   Genes: hml:HmaOT1_13150

Genes: rhj:HZY79_12550, hml:HmaOT1_09145, mlo:mlr6806, hml:HmaOT1_05750, hml:HmaOT1_02330, dpr:Despr_1292, hml:HmaOT1_05825, hml:HmaOT1_17745, rru:Rru_A1059, mpal:BO218_10800, hml:HmaOT1_13150